GMP biosynthesis in Ignicoccus hospitalis KIN4/I

Class: Purine metabolism. Proteins placed by automatic annotation (unreviewed entries).

Sub-pathway: GMP from XMP (L-Gln route)
Step 1 of 1: GMP synthase (glutamine-hydrolyzing) (EC 6.3.5.2). Genes: Igni_0637 (A8AA67)
  XMP + L-glutamine + ATP + H2O = GMP + L-glutamate + AMP + diphosphate + 2 H(+) [RHEA:11680]
